Target: Fam117a
Organism: Mus musculus (translated from human by orthology)
Evidence: text mining, prediction, high-throughput screens or automatic expansion of pathway diagrams; not curated as such by hand
Identifier: Q7TNF9
Protein name: Protein FAM117A

Text-mined or predicted regulation:
- Fos (Protein c-Fos) regulates transcription of Fam117a [ENCODE-proximal, PAZAR, DoRothEA confidence D; PMID 20139302]
- Transcription factors without a cited paper, each regulates transcription of Fam117a: Arid3a, Atf1, Atf7, Bach2, Bhlhe40, Cebpd, Cebpz, Creb1, Creb3, Crem, Deaf1, E2f4, E2f5, Gata1, Gm28047, Irf3, Klf13, Lyl1, Maf, Mnt, Myb, Nfe2, Nfkb1, Nfkb2, Rbpj, Rfx5, Runx1, Six5, Smad1, Sox9, Sp2, Srebf1, Stat5a, Stat5b, Tbx21, Tcf3, Usf1, Usf2, Zfp644 [ReMap, DoRothEA confidence D]; Cebpa, Ctcf, Esr1, Ets1, Foxa1, Gata2, Hnf4a, Prdm14, Sox2, Spi1, Stat1, Tfap2c, Vdr, Znf263 [PAZAR, DoRothEA confidence D]; Egr1 [JASPAR, PAZAR, ReMap, DoRothEA confidence B]; Ep300 [ENCODE-distal]; Mitf [JASPAR, ReMap, DoRothEA confidence C]; Nfya, Nfyb [ENCODE-proximal, JASPAR, ReMap, DoRothEA confidence C]; Sp1 [ENCODE-distal, ENCODE-proximal, ReMap, DoRothEA confidence D]; Tal1 [PAZAR, ReMap, DoRothEA confidence B]